Organism: Sequoiadendron giganteum
Source: MapMan bin assignment (PLAZA 5.0)

Genes assigned to this bin (1):
- SEGI_13402

MapMan bin: Multi-process regulation > RAM (Regulation of Ace2 and Morphogenesis) signalling > NDR-activator component (MOB1/2)
Identifier: 27.12.2
Parent bin: Multi-process regulation > RAM (Regulation of Ace2 and Morphogenesis) signalling
